ecModel_batch_improved (Yeast-Species-GEMs, ec_Saccharomyces_eubayanus_GEM): Biotin metabolism
Organism: Saccharomyces eubayanus
14 reactions and 10 genes.

1. acetyl-CoA carboxylase, reaction (r_0109), EC 6.3.4.14
   acetyl-CoA + ATP + bicarbonate -> ADP + H+ + malonyl-CoA + phosphate  (cytoplasm)
   Genes: (A0A0L8RM61_SACEU and A0A0L8RCK4_SACEU) or (A0A0L8RM61_SACEU and A0A0L8RDU0_SACEU)

2. B-ketoacyl-ACP synthase (acetoacetyl-ACP) (r_2142), EC 2.3.1.41
   acetyl-ACP + carboxyacetyl-ACP + H+ -> CO2 + ACP1 + acetoacetyl-ACP  (mitochondrion)
   Genes: A0A0L8RKY4_SACEU and A0A0L8RFD4_SACEU

3. 3-oxoacyl-ACP reductase (3-hydroxybutanoyl-ACP) (r_2145), EC 1.1.1.100
   H+ + NADPH + acetoacetyl-ACP -> NADP(+) + 3-hydroxybutanoyl-ACP  (mitochondrion)
   Genes: A0A0L8RGE2_SACEU

4. B-ketoacyl-ACP synthase (3-oxo-hexanoyl-ACP) (r_2143), EC 2.3.1.41
   carboxyacetyl-ACP + H+ + butanoyl-ACP -> CO2 + ACP1 + 3-oxo-hexanoyl-ACP  (mitochondrion)
   Genes: A0A0L8RKY4_SACEU and A0A0L8RFD4_SACEU

5. 3-oxoacyl-ACP reductase (3-hydroxyhexanoyl-ACP) (r_2146), EC 1.1.1.100
   H+ + NADPH + 3-oxo-hexanoyl-ACP -> NADP(+) + 3-hydroxyhexanoyl-ACP  (mitochondrion)
   Genes: A0A0L8RGE2_SACEU

6. B-ketoacyl-ACP synthase (3-oxo-octanoyl-ACP) (r_2144), EC 2.3.1.41
   carboxyacetyl-ACP + H+ + hexanoyl-ACP -> CO2 + ACP1 + 3-oxo-octanoyl-ACP  (mitochondrion)
   Genes: A0A0L8RKY4_SACEU and A0A0L8RFD4_SACEU

7. 3-oxoacyl-ACP reductase (3-hydroxyoctanoyl-ACP) (r_2147), EC 1.1.1.100
   H+ + NADPH + 3-oxo-octanoyl-ACP -> NADP(+) + 3-hydroxyoctanoyl-ACP  (mitochondrion)
   Genes: A0A0L8RGE2_SACEU

8. adenosylmethionine-8-amino-7-oxononanoate transaminase (r_0146), EC 2.6.1.62
   8-amino-7-oxononanoate + S-adenosyl-L-methionine -> 7,8-diaminononanoate + S-adenosyl-4-methylthio-2-oxobutanoate  (cytoplasm)
   Genes: A0A0L8RCP5_SACEU or Saccharomyces_eubayanus@Seq_782

9. dethiobiotin synthase (r_0335), EC 6.3.3.3
   7,8-diaminononanoate + ATP + CO2 -> ADP + dethiobiotin + 3 H+ + phosphate  (cytoplasm)
   Genes: A0A0L8RCN6_SACEU

10. biotin synthase (r_0229), EC 2.8.1.6
   dethiobiotin + polysulphur -> biotin + 2 H+  (cytoplasm)
   Genes: A0A0L8RJU3_SACEU

11. biotin-[acetyl-CoA-carboxylase] ligase (r_0230), EC 6.3.4.-, 6.3.4.10, 6.3.4.11, 6.3.4.15, 6.3.4.9
   ATP + biotin + H+ -> biotinyl-5'-AMP + diphosphate  (cytoplasm)
   Genes: A0A0L8RM61_SACEU

12. biotin synthase (reversible) (r_0229_REV), EC 2.8.1.6
   biotin + 2 H+ -> dethiobiotin + polysulphur  (cytoplasm)
   Genes: A0A0L8RJU3_SACEU

13. dethiobiotin synthase (reversible) (r_0335_REV), EC 6.3.3.3
   ADP + dethiobiotin + 3 H+ + phosphate -> 7,8-diaminononanoate + ATP + CO2  (cytoplasm)
   Genes: A0A0L8RCN6_SACEU

14. adenosylmethionine-8-amino-7-oxononanoate transaminase (reversible) (r_0146_REV), EC 2.6.1.62
   7,8-diaminononanoate + S-adenosyl-4-methylthio-2-oxobutanoate -> 8-amino-7-oxononanoate + S-adenosyl-L-methionine  (cytoplasm)
   Genes: A0A0L8RCP5_SACEU or Saccharomyces_eubayanus@Seq_782

Genes: A0A0L8RM61_SACEU, A0A0L8RCK4_SACEU, A0A0L8RDU0_SACEU, A0A0L8RCP5_SACEU, Saccharomyces_eubayanus@Seq_782, A0A0L8RJU3_SACEU, A0A0L8RCN6_SACEU, A0A0L8RKY4_SACEU, A0A0L8RFD4_SACEU, A0A0L8RGE2_SACEU